A KEGG organism pathway
Organism: Burkholderia diffusa (Prokaryotes > Bacteria > Betaproteobacteria > Burkholderia)
Derived from the reference map by orthology, which does not show that the pathway is active here.

[Genes]
WI26_14830: flagellar hook-basal body protein FliE [K02408]
WI26_14835: flagellar M-ring protein FliF [K02409]
fliG (WI26_14840): flagellar motor switch protein G [K02410]
WI26_14845: flagellar assembly protein FliH [K02411]
WI26_14850: flagellar protein export ATPase FliI [K02412; EC 7.4.2.8]
WI26_14855: flagellar export protein FliJ [K02413]
WI26_14860: flagellar hook-length control protein [K02414]
WI26_00250: flagellar basal body-associated protein FliL [K02415]
fliM (WI26_00245): flagellar motor switch protein FliM [K02416]
WI26_00240: flagellar motor switch protein FliN [K02417]
WI26_00235: flagellar biosynthesis protein FliO [K02418]
fliP (WI26_00230): flagellar biosynthesis protein flip [K02419]
WI26_00225: flagellar biosynthetic protein FliQ [K02420]
WI26_00220: flagellar biosynthetic protein FliR [K02421]
WI26_00930: flagellar biosynthesis protein FlhA [K02400]
WI26_00925: flagellar biosynthetic protein FlhB [K02401]
WI26_14630: flagellar biosynthesis protein FlgA [K02386]
flgB (WI26_14625): flagellar biosynthesis protein FlgB [K02387]
flgC (WI26_14620): flagellar basal-body rod protein FlgC [K02388]
WI26_14615: flagellar biosynthesis protein FlgD [K02389]
flgE (WI26_14610): flagellar biosynthesis protein FlgE [K02390]
flgF (WI26_14605): flagellar biosynthesis protein FlgF [K02391]
flgG (WI26_14600): flagellar basal-body rod protein FlgG [K02392]
WI26_14595: flagellar biosynthesis protein FlgH [K02393]
WI26_14590: flagellar biosynthesis protein FlgI [K02394]
flgJ (WI26_14585): flagellar biosynthesis protein FlgJ [K02395]
flgK (WI26_14575): flagellar biosynthesis protein FlgK [K02396]
flgL (WI26_14570): flagellar biosynthesis protein FlgL [K02397]
WI26_00800: flagellin [K02406]
WI26_00795: flagellar hook protein FliD [K02407]
WI26_14825: flagellar protein FliS [K02422]
WI26_14820: flagellar biosynthesis protein FliT [K02423]
WI26_00790: hypothetical protein [K02423]
WI26_00850: flagellar motor stator protein MotA [K02556]
WI26_17495: flagellar motor protein MotA [K02556]
WI26_00855: flagellar motor protein MotB [K02557]
WI26_17500: motility protein B [K02557]
WI26_14635: flagellar biosynthesis anti-sigma factor FlgM [K02398]
WI26_14640: flagellar biosynthesis protein FlgN [K02399]
WI26_01850: cysteine ABC transporter substrate-binding protein [K02424]
WI26_07100: cysteine ABC transporter substrate-binding protein [K02424]
WI26_23530: cysteine ABC transporter substrate-binding protein [K02424]
WI26_18230: RNA polymerase subunit sigma [K03086]
WI26_19375: RNA polymerase subunit sigma-70 [K03086]
WI26_29525: RNA polymerase subunit sigma-70 [K03086]
WI26_00840: transcriptional regulator [K02403]
WI26_29360: flagellar transcriptional regulator FlhD [K02403]
WI26_00845: transcriptional regulator [K02402]
WI26_13460: RNA polymerase sigma-54 factor [K03092]
WI26_27435: RNA polymerase sigma-54 factor [K03092]
WI26_00945: RNA polymerase subunit sigma-70 [K02405]

Name of this pathway: Flagellar assembly - Burkholderia diffusa
KEGG pathway bdf02040
Class: Cellular Processes > Cell motility
